Organism: Yersinia canariae. Proteins placed by automatic annotation (unreviewed entries).

Sub-pathway: heme O from protoheme
Step 1 of 1: heme o synthase (EC 2.5.1.141). Genes: cyoE (F0T03_16340, A0A857F2G7)
  heme b + (2E,6E)-farnesyl diphosphate + H2O = Fe(II)-heme o + diphosphate [RHEA:28070]

Pathway: heme O biosynthesis (porphyrin-containing compound metabolism) in Yersinia canariae.
